Nitrogen metabolism - Alteromonas pelagimontana
KEGG pathway apel00910
Organism: Alteromonas pelagimontana (Prokaryotes > Bacteria > other Gammaproteobacteria > Alteromonas)
Projected from a reference pathway through KEGG orthologs, so not all of it need apply to this organism.
Class: Metabolism > Energy metabolism

The biological process of the nitrogen cycle is a complex interplay among many microorganisms catalyzing different reactions, where nitrogen is found in various oxidation states ranging from +5 in nitrate to -3 in ammonia. The core nitrogen cycle involves four reduction pathways and two oxidation pathways. Nitrogen fixation is the process of reducing atmospheric molecular nitrogen to ammonia, a biologically useful reduced form incorporated into amino acids and other vital compounds. The ability of fixing atmospheric nitrogen by the nitrogenase enzyme complex is present in restricted prokaryotes (diazotrophs). The other reduction pathways are assimilatory nitrate reduction and dissimilatory nitrate reduction both for conversion to ammonia, and denitrification. Denitrification is a respiration in which nitrate or nitrite is reduced as a terminal electron acceptor under low oxygen or anoxic conditions, producing gaseous nitrogen compounds (N2, NO and N2O) to the atmosphere. The two oxidation pathways are nitrification and anaerobic ammonium oxidation (anammox). Nitrification is the oxidation of ammonia (NH3) with oxygen into nitrite followed by the oxidation of nitrite into nitrate. The first step is performed by ammonia-oxidizing microorganisms (e.g., Nitrosomonas and Nitrosococcus) and the second step by nitrite-oxidizing microorganisms (e.g., Nitrobacter). Anammox is a biochemical process of oxidizing ammonium (NH4+) into dinitrogen gas (N2) using nitrite as an electron acceptor. It occurs in the anammoxosome, a membrane bound compartment inside the cytoplasm, of anammox bacteria (e.g., Planctomycetes).

Assimilatory nitrate reduction, nitrate => ammonia (module M00531, partly present)
1) Nitrate <=> Nitrite. Nitrite + Acceptor + H2O <=> Nitrate + Reduced acceptor (R00798, EC 1.7.99.-). Catalysed by assimilatory nitrate reductase catalytic subunit: CA267_005900.
2) Nitrite => Ammonia. Ammonia + 3 NAD+ + 2 H2O <=> Nitrite + 3 NADH + 3 H+ (R00787, EC 1.7.1.15). Catalysed by nitrite reductase (NADH) large subunit: nirB (CA267_005910); nitrite reductase (NADH) small subunit: nirD (CA267_005905).

Further reactions
* Ammonia => L-Glutamine. ATP + L-Glutamate + Ammonia <=> ADP + Orthophosphate + L-Glutamine (R00253, EC 6.3.1.2). Catalysed by glutamine synthetase: glnA (CA267_004715).
* L-Glutamate <=> Ammonia. L-Glutamate + NAD+ + H2O <=> 2-Oxoglutarate + Ammonia + NADH + H+ (R00243, EC 1.4.1.2). Catalysed by glutamate dehydrogenase: CA267_018575.
* L-Glutamate <=> Ammonia. L-Glutamate + NADP+ + H2O <=> 2-Oxoglutarate + Ammonia + NADPH + H+ (R00248, EC 1.4.1.13, 1.4.1.4). Catalysed by glutamate dehydrogenase (NADP+): gdhA (CA267_017835); glutamate synthase (NADPH) large chain: gltB (CA267_004555); glutamate synthase (NADPH) small chain: CA267_004560.
* L-Glutamine => L-Glutamate. 2 L-Glutamate + NADP+ <=> L-Glutamine + 2-Oxoglutarate + NADPH + H+ (R00114, EC 1.4.1.13). Catalysed by glutamate synthase (NADPH) large chain: gltB; glutamate synthase (NADPH) small chain: CA267_004560.
* CO2 => HCO3-. HCO3- + H+ <=> CO2 + H2O (R10092, EC 4.2.1.1). Catalysed by carbonic anhydrase: can (CA267_008935), CA267_014510, CA267_014520.

Other genes on the map
* CA267_005880: NarK family nitrate/nitrite MFS transporter [K02575]

Compounds on the reference map, across all species
Oxygen; CO2; Ammonia; L-Glutamate; Formate; L-Glutamine; Nitrite; Carbamoyl phosphate; Hydroxylamine; Nitrate; HCO3-; Formamide; Nitric oxide; Nitrogen; Nitrile; Nitrous oxide; Cyanate; Carbamate; Hydrazine; Nitroalkane

Related pathways
* Arginine biosynthesis; Alanine, aspartate and glutamate metabolism; Cyanoamino acid metabolism; Glyoxylate and dicarboxylate metabolism; Methane metabolism; Other carbon fixation pathways
